# Tyrosine metabolism - Prevotella herbatica
KEGG pathway pher00350
Organism: Prevotella herbatica (Prokaryotes > Bacteria > Bacteroidota > Prevotella)
Genes are placed on KEGG's reference pathway by orthology. The organism may not use every step.
Class: Metabolism > Amino acid metabolism

Reactions
- L-Tyrosine <=> 3-(4-Hydroxyphenyl)pyruvate. L-Tyrosine + 2-Oxoglutarate <=> 3-(4-Hydroxyphenyl)pyruvate + L-Glutamate (R00734, EC 2.6.1.1, 2.6.1.9). Catalysed by aspartate aminotransferase: prwr041_16020, prwr041_23550; histidinol-phosphate aminotransferase: hisC (prwr041_24070).
